Pathway: Glycerophospholipid metabolism - Leucobacter tenebrionis
KEGG pathway ltn00564
Organism: Leucobacter tenebrionis (Prokaryotes > Bacteria > Actinomycetota > Leucobacter)
Projected from a reference pathway through KEGG orthologs, so not all of it need apply to this organism.
Class: Metabolism > Lipid metabolism

## Reactions
Phosphatidate => CDP-diacylglycerol. CTP + Phosphatidate <=> Diphosphate + CDP-diacylglycerol (R01799, EC 2.7.7.41). Catalysed by phosphatidate cytidylyltransferase: KVY00_02945.
sn-Glycero-3-phosphocholine => sn-Glycerol 3-phosphate + Choline. sn-Glycero-3-phosphocholine + H2O <=> Choline + sn-Glycerol 3-phosphate (R01030, EC 3.1.4.46). Catalysed by glycerophosphoryl diester phosphodiesterase: KVY00_04655, KVY00_06940, KVY00_14915.
sn-Glycerol 3-phosphate <=> Glycerone phosphate. sn-Glycerol 3-phosphate + NAD+ <=> Glycerone phosphate + NADH + H+ (R00842, EC 1.1.1.94). Catalysed by glycerol-3-phosphate dehydrogenase (NAD(P)+): KVY00_02325.
1-Acyl-sn-glycerol 3-phosphate => Phosphatidate. Phosphatidate + CoA <=> 1-Acyl-sn-glycerol 3-phosphate + Acyl-CoA (R02241, EC 2.3.1.51). Catalysed by 1-acyl-sn-glycerol-3-phosphate acyltransferase: KVY00_05075, KVY00_15190.
sn-Glycerol 3-phosphate <=> Glycerone phosphate. sn-Glycerol 3-phosphate + NADP+ <=> Glycerone phosphate + NADPH + H+ (R00844, EC 1.1.1.94). Catalysed by glycerol-3-phosphate dehydrogenase (NAD(P)+): KVY00_02325.
sn-Glycerol 3-phosphate <=> Glycerone phosphate. sn-Glycerol 3-phosphate + FAD <=> Glycerone phosphate + FADH2 (R00848, EC 1.1.5.3). Catalysed by glycerol-3-phosphate dehydrogenase: KVY00_02850.
sn-Glycerol 3-phosphate => CDP-glycerol. CTP + sn-Glycerol 3-phosphate <=> Diphosphate + CDP-glycerol (R00856, EC 2.7.7.39). Catalysed by glycerol-3-phosphate cytidylyltransferase: KVY00_06855, tagD (KVY00_09715).
sn-Glycero-3-phosphoethanolamine => Ethanolamine + sn-Glycerol 3-phosphate. sn-Glycero-3-phosphoethanolamine + H2O <=> Ethanolamine + sn-Glycerol 3-phosphate (R01470, EC 3.1.4.46). Catalysed by glycerophosphoryl diester phosphodiesterase: KVY00_04655, KVY00_06940, KVY00_14915.
CDP-diacylglycerol => Phosphatidylglycerophosphate. CDP-diacylglycerol + sn-Glycerol 3-phosphate <=> CMP + Phosphatidylglycerophosphate (R01801, EC 2.7.8.5). Catalysed by CDP-diacylglycerol---glycerol-3-phosphate 3-phosphatidyltransferase: pgsA (KVY00_03835).
CDP-diacylglycerol + Phosphatidylglycerol => Cardiolipin. Phosphatidylglycerol + CDP-diacylglycerol <=> Cardiolipin + CMP (R02030, EC 2.7.8.41). Catalysed by cardiolipin synthase (CMP-forming): KVY00_02155.
Phosphatidylglycerol => Cardiolipin. 2 Phosphatidylglycerol <=> Cardiolipin + Glycerol (R07390, EC 2.7.8.-). Catalysed by cardiolipin synthase A/B: cls (KVY00_12810).
